Pathway: Porphyrin metabolism - Pongo pygmaeus (Bornean orangutan)
KEGG pathway ppyg00860
Organism: Pongo pygmaeus (Bornean orangutan) (Eukaryotes > Animals > Mammals > Primates)
The steps and any description are KEGG's general ones. This genome's genes are matched to them by orthology.
Class: Metabolism > Metabolism of cofactors and vitamins

[Heme biosynthesis, animals and fungi, glycine => heme (module M00868, complete in this genome)]
1) Glycine => 5-Aminolevulinate. Succinyl-CoA + Glycine <=> 5-Aminolevulinate + CoA + CO2 (R00830, EC 2.3.1.37). Catalysed by 5-aminolevulinate synthase: ALAS2 (129025036), ALAS1 (129034178).
2) 5-Aminolevulinate => Porphobilinogen. 2 5-Aminolevulinate <=> Porphobilinogen + 2 H2O (R00036, EC 4.2.1.24). Catalysed by porphobilinogen synthase: ALAD (129043837).
3) Porphobilinogen => Hydroxymethylbilane. 4 Porphobilinogen + H2O <=> Hydroxymethylbilane + 4 Ammonia (R00084, EC 2.5.1.61). Catalysed by hydroxymethylbilane synthase: HMBS (129007486).
4) Hydroxymethylbilane => Uroporphyrinogen III. Hydroxymethylbilane <=> Uroporphyrinogen III + H2O (R03165, EC 4.2.1.75). Catalysed by uroporphyrinogen-III synthase: UROS (129006621).
5) Uroporphyrinogen III => Coproporphyrinogen III. Uroporphyrinogen III <=> Coproporphyrinogen III + 4 CO2 (R03197, EC 4.1.1.37). Catalysed by uroporphyrinogen decarboxylase: UROD (129037946).
6) Coproporphyrinogen III => Protoporphyrinogen IX. Coproporphyrinogen III + Oxygen <=> Protoporphyrinogen IX + 2 CO2 + 2 H2O (R03220, EC 1.3.3.3). Catalysed by coproporphyrinogen III oxidase: CPOX (129033717).
7) Protoporphyrinogen IX => Protoporphyrin. Protoporphyrinogen IX + 3 Oxygen <=> Protoporphyrin + 3 Hydrogen peroxide (R03222, EC 1.3.3.4). Catalysed by protoporphyrinogen/coproporphyrinogen III oxidase: PPOX (129045323).
8) Protoporphyrin => Heme. Protoporphyrin + Fe2+ <=> Heme + 2 H+ (R00310, EC 4.98.1.1). Catalysed by protoporphyrin/coproporphyrin ferrochelatase: FECH (129019011).

[Heme biosynthesis, bacteria, glutamyl-tRNA => coproporphyrin III => heme (module M00926, partly present)]
1) L-Glutamyl-tRNA(Glu) => (S)-4-Amino-5-oxopentanoate. Reaction R04109. No gene is listed for this step.
2) (S)-4-Amino-5-oxopentanoate => 5-Aminolevulinate. Reaction R02272. No gene is listed for this step.
3) 5-Aminolevulinate => Porphobilinogen. Reaction R00036 (ALAD), as in step 2 of module M00868.
4) Porphobilinogen => Hydroxymethylbilane. Reaction R00084 (HMBS), as in step 3 of module M00868.
5) Hydroxymethylbilane => Uroporphyrinogen III. Reaction R03165 (UROS), as in step 4 of module M00868.
6) Uroporphyrinogen III => Coproporphyrinogen III. Reaction R03197 (UROD), as in step 5 of module M00868.
7) Coproporphyrinogen III => Coproporphyrin III. Coproporphyrinogen III + 3 Oxygen <=> Coproporphyrin III + 3 Hydrogen peroxide (R04178, EC 1.3.3.15). Catalysed by protoporphyrinogen/coproporphyrinogen III oxidase: PPOX.
8) Coproporphyrin III => Fe-coproporphyrin III. Fe-coproporphyrin III + 2 H+ <=> Coproporphyrin III + Fe2+ (R11329, EC 4.99.1.9). Catalysed by protoporphyrin/coproporphyrin ferrochelatase: FECH.
9) Fe-coproporphyrin III => Heme. Reaction R11522. No gene is listed for this step.

[Further reactions]
- L-Glutamate => L-Glutamyl-tRNA(Glu). tRNA(Glu) + L-Glutamate + ATP <=> L-Glutamyl-tRNA(Glu) + Diphosphate + AMP (R05578, EC 6.1.1.17). Catalysed by glutamyl-tRNA synthetase: EARS2 (129015018); bifunctional glutamyl/prolyl-tRNA synthetase: EPRS1 (129031873).
- Cob(II)yrinate a,c diamide => Adenosyl cobyrinate a,c diamide. 2 ATP + 2 Cob(II)yrinate a,c diamide + [Reduced NADPH---hemoprotein reductase] <=> 2 Triphosphate + 2 Adenosyl cobyrinate a,c diamide + [Oxidized NADPH---hemoprotein reductase] (R12184, EC 2.5.1.17). Catalysed by cob(I)alamin adenosyltransferase: MMAB (129009650).
- Cob(I)yrinate a,c diamide => Adenosyl cobyrinate a,c diamide. Cob(I)yrinate a,c diamide + ATP <=> Adenosyl cobyrinate a,c diamide + Triphosphate (R05220, EC 2.5.1.17). Catalysed by cob(I)alamin adenosyltransferase: MMAB.
- Uroporphyrinogen I => Coproporphyrinogen I. Uroporphyrinogen I <=> Coproporphyrinogen I + 4 CO2 (R04972, EC 4.1.1.37). Catalysed by uroporphyrinogen decarboxylase: UROD.
- Heme <=> Biliverdin + Fe2+. Heme + 3 [Reduced NADPH---hemoprotein reductase] + 3 Oxygen <=> Biliverdin + CO + Fe2+ + 3 [Oxidized NADPH---hemoprotein reductase] + 3 H2O (R00311, EC 1.14.14.18). Catalysed by heme oxygenase 1: HMOX1 (129023628); heme oxygenase 2: HMOX2 (129014996).
- Fe2+ => Fe3+. Oxygen + 4 Fe2+ + 4 H+ <=> 4 Fe3+ + 2 H2O (R00078, EC 1.16.3.1). Catalysed by ferritin heavy chain: FTH1 (129007397), 129007573, 129032865, 129034019, 129036827, 129040538; ceruloplasmin: CP (129033091), 129033474; ferritin light chain: 129016025, FTL (129020238), 129021567, 129024049; hephaestin: HEPHL1 (129007925), HEPH (129025275); ferritin, mitochondrial: FTMT (129037183); frataxin: FXN (129044041), 129044412.
- Biliverdin => Bilirubin. Bilirubin + NAD+ <=> Biliverdin + NADH + H+ (R02391, EC 1.3.1.24). Catalysed by biliverdin reductase: BLVRA (129040972); biliverdin reductase / flavin reductase: BLVRB (129020793).
- Bilirubin => Bilirubin beta-diglucuronide. 2 UDP-glucuronate + Bilirubin <=> 2 UDP + Bilirubin beta-diglucuronide (R02389, EC 2.4.1.17). Catalysed by glucuronosyltransferase: 129031206, 129031627, 129032058, 134739304, 134739315, UGT2B4 (134739318), 134739319, UGT2B17 (134739427), 134739428, 134739429, 134739430, 134739431, 134739432, 134739433.
- Bilirubin beta-diglucuronide => D-Urobilinogen. Bilirubin beta-diglucuronide + 2 H2O + 3 Reduced acceptor <=> D-Urobilinogen + 2 D-Glucuronate + 3 Acceptor (R04979, EC 3.2.1.31). Catalysed by beta-glucuronidase: 129040945, 129040950, GUSB (129040951).
- Biliverdin => Bilirubin. Bilirubin + NADP+ <=> Biliverdin + NADPH + H+ (R02393, EC 1.3.1.24). Catalysed by biliverdin reductase: BLVRA; biliverdin reductase / flavin reductase: BLVRB.
- Heme => Cytochrome c. Cytochrome c <=> Apocytochrome c + Heme (R02480, EC 4.4.1.17). Catalysed by cytochrome c heme-lyase: HCCS (129023985).
- Heme => Heme O. Heme + H2O + trans,trans-Farnesyl diphosphate <=> Heme O + Diphosphate (R07411, EC 2.5.1.141). Catalysed by heme o synthase: COX10 (129016866).
- Heme O => Heme A. Heme O + H2O + 2 Acceptor <=> Heme A + 2 Reduced acceptor (R07412, EC 1.17.99.9). Catalysed by heme a synthase: COX15 (129045182).
- Cob(I)alamin => Cobamide coenzyme. ATP + Cob(I)alamin <=> Triphosphate + Cobamide coenzyme (R01492, EC 2.5.1.17). Catalysed by cob(I)alamin adenosyltransferase: MMAB.
- Cobinamide => Adenosyl cobinamide. ATP + Cobinamide <=> Triphosphate + Adenosyl cobinamide (R07268, EC 2.5.1.17). Catalysed by cob(I)alamin adenosyltransferase: MMAB.

[Modules complete in this genome]
- Heme biosynthesis, animals and fungi, glycine => heme (M00868)
